Organism: Nocardia donostiensis. Proteins placed by automatic annotation (unreviewed entries).

Sub-pathway: heme O from protoheme
Step 1 of 1: heme o synthase (EC 2.5.1.141). Genes: ctaB (B0T46_03915, A0A1W0B052)
  heme b + (2E,6E)-farnesyl diphosphate + H2O = Fe(II)-heme o + diphosphate [RHEA:28070]

Pathway: heme O biosynthesis (porphyrin-containing compound metabolism) in Nocardia donostiensis.
